Organism: Anas zonorhyncha. Proteins placed by automatic annotation (unreviewed entries).

Member: glycerone-phosphate O-acyltransferase (EC 2.3.1.42). Genes: ENSAZOG00000008841.1 (A0A8B9UXR8)
  dihydroxyacetone phosphate + an acyl-CoA = a 1-acylglycerone 3-phosphate + CoA [RHEA:17657]
  dihydroxyacetone phosphate + hexadecanoyl-CoA = 1-hexadecanoylglycerone 3-phosphate + CoA [RHEA:40715]

Pathway: glycerophospholipid metabolism (membrane lipid metabolism) in Anas zonorhyncha.
